Clusters of the STRING functional association network
Organism: Cryptococcus deuterogattii R265

Mixed, incl. Bacterial signalling protein N terminal repeat, and Chitin deacetylase activity: CNBG_1130, CNBG_1745, CNBG_5149, CNBG_2176, CNBG_9671, CNBG_9583, CNBG_9584
Endosomal Sorting Complex Required For Transport (ESCRT), and BRO1 domain: CNBG_0833, CNBG_0540, CNBG_1445, CNBG_1665, CNBG_2560, CNBG_2047, CNBG_2432, CNBG_4006, CNBG_4993, CNBG_3856, CNBG_4272, CNBG_5263, CNBG_5690, CNBG_5347, CNBG_1254, CNBG_4384, CNBG_4424, CNBG_4784, CNBG_0321, CNBG_1486, CNBG_1796, CNBG_1826, CNBG_1836, CNBG_2741, CNBG_4230, CNBG_5311, CNBG_9345
Endosomal Sorting Complex Required For Transport (ESCRT): CNBG_0833, CNBG_1445, CNBG_2560, CNBG_4993, CNBG_3856, CNBG_5690, CNBG_1254, CNBG_4384, CNBG_4784, CNBG_0321, CNBG_1486, CNBG_1796, CNBG_1826, CNBG_1836, CNBG_2741, CNBG_4230, CNBG_9345
Snf7, and Vps4 C terminal oligomerisation domain: CNBG_0833, CNBG_1445, CNBG_2560, CNBG_3856, CNBG_4384, CNBG_1486, CNBG_1796, CNBG_1826, CNBG_2741, CNBG_4230
Snf7 family, and Vps4 C terminal oligomerisation domain: CNBG_1445, CNBG_2560, CNBG_1796, CNBG_1826, CNBG_4230
Snf7: CNBG_0833, CNBG_3856, CNBG_4384, CNBG_1486, CNBG_2741
ESCRT II complex, and Endosomal Sorting Complex Required For Transport (ESCRT): CNBG_5690, CNBG_1254, CNBG_4784, CNBG_0321, CNBG_1836, CNBG_9345
Mixed, incl. BRO1 domain, and Degradation of the extracellular matrix: CNBG_2047, CNBG_2432, CNBG_4272, CNBG_5263, CNBG_4424
Ubiquitin-dependent ERAD pathway, and Sel1-like repeats.: CNBG_1890, CNBG_1940, CNBG_1607, CNBG_2540, CNBG_2217, CNBG_4393, CNBG_4603, CNBG_3991, CNBG_4715, CNBG_5683, CNBG_5685, CNBG_5032, CNBG_6108, CNBG_0854, CNBG_1209, CNBG_1759, CNBG_1779, CNBG_3793, CNBG_5379, CNBG_5827, CNBG_6014, CNBG_1926, CNBG_2836, CNBG_3271, CNBG_5091, CNBG_5246, CNBG_9458, CNBG_9313
Ubiquitin-dependent ERAD pathway, and UBX domain: CNBG_1940, CNBG_1607, CNBG_2540, CNBG_2217, CNBG_4393, CNBG_4603, CNBG_3991, CNBG_4715, CNBG_5683, CNBG_5685, CNBG_5032, CNBG_6108, CNBG_1209, CNBG_3793, CNBG_5827, CNBG_6014, CNBG_3271, CNBG_5091, CNBG_5246, CNBG_9458
Mixed, incl. VCP-NPL4-UFD1 AAA ATPase complex, and UBX domain: CNBG_1940, CNBG_1607, CNBG_2540, CNBG_2217, CNBG_4603, CNBG_4715, CNBG_5683, CNBG_5685, CNBG_5032, CNBG_1209, CNBG_3793, CNBG_3271, CNBG_5246
VCP-NPL4-UFD1 AAA ATPase complex, and UBX domain: CNBG_1940, CNBG_4603, CNBG_4715, CNBG_5683, CNBG_5032, CNBG_3271
Mixed, incl. Sel1 repeat, and Der1-like family: CNBG_4393, CNBG_5827, CNBG_6014, CNBG_5091, CNBG_9458
Microbody membrane, and Mpv17 / PMP22 family: CNBG_0338, CNBG_0850, CNBG_0132, CNBG_1278, CNBG_2213, CNBG_2608, CNBG_1892, CNBG_2870, CNBG_4308, CNBG_4518, CNBG_3582, CNBG_4638, CNBG_5165, CNBG_5368, CNBG_5245, CNBG_4762, CNBG_0759, CNBG_1399, CNBG_2349, CNBG_4624, CNBG_4734, CNBG_5739, CNBG_0856, CNBG_1221, CNBG_3391, CNBG_3421, CNBG_5631, CNBG_9592, CNBG_9624, CNBG_9319
Microbody membrane: CNBG_0338, CNBG_0850, CNBG_0132, CNBG_1278, CNBG_2213, CNBG_2608, CNBG_2870, CNBG_4308, CNBG_4518, CNBG_3582, CNBG_5368, CNBG_5245, CNBG_4762, CNBG_0759, CNBG_1399, CNBG_2349, CNBG_4624, CNBG_4734, CNBG_3391, CNBG_3421, CNBG_5631, CNBG_9592, CNBG_9624, CNBG_9319
Class I peroxisomal membrane protein import: CNBG_0338, CNBG_0850, CNBG_1278, CNBG_2213, CNBG_2608, CNBG_3582, CNBG_5245, CNBG_0759, CNBG_2349, CNBG_3421, CNBG_5631
Protein import into peroxisome membrane, and Peroxisome: CNBG_0338, CNBG_0850, CNBG_3582, CNBG_5245, CNBG_0759
Protein import into peroxisome matrix: CNBG_0132, CNBG_2870, CNBG_4308, CNBG_5368, CNBG_4762, CNBG_1399, CNBG_4734, CNBG_3391, CNBG_9624, CNBG_9319
Protein import into peroxisome matrix, docking: CNBG_0132, CNBG_4762, CNBG_1399, CNBG_3391, CNBG_9319
Mixed, incl. Sterol binding, and Haemolysin-III related: CNBG_0642, CNBG_1967, CNBG_2492, CNBG_2892, CNBG_3857, CNBG_4573, CNBG_4011, CNBG_5288, CNBG_5733, CNBG_5740, CNBG_5840, CNBG_2519, CNBG_4469, CNBG_1416, CNBG_2761, CNBG_2986, CNBG_9608
Mixed, incl. Oxysterol-binding protein , and Haemolysin-III related: CNBG_1967, CNBG_2492, CNBG_2892, CNBG_4573, CNBG_5288, CNBG_5733, CNBG_5740, CNBG_5840, CNBG_2519, CNBG_4469, CNBG_1416, CNBG_2986
Maintenance of cell polarity, and Chloride transport: CNBG_2892, CNBG_5288, CNBG_5840, CNBG_1416, CNBG_2986
Sterol binding: CNBG_0642, CNBG_3857, CNBG_4011, CNBG_2761, CNBG_9608
Mixed, incl. Septin complex, and Protein kinase domain: CNBG_0933, CNBG_1625, CNBG_1998, CNBG_1332, CNBG_2777, CNBG_3842, CNBG_3277, CNBG_4965, CNBG_5140, CNBG_5437, CNBG_5682, CNBG_1869, CNBG_1879, CNBG_5339, CNBG_0196, CNBG_1246, CNBG_1491, CNBG_3671, CNBG_3830, CNBG_5176, CNBG_5276, CNBG_9224
Mixed, incl. Protein serine/threonine/tyrosine kinase activity, and Protein kinase, ATP binding site: CNBG_1332, CNBG_2777, CNBG_4965, CNBG_5437, CNBG_1869, CNBG_0196, CNBG_1246, CNBG_1491, CNBG_3671, CNBG_3830, CNBG_5276, CNBG_9224
Protein serine/threonine/tyrosine kinase activity, and MAPK signaling pathway - plant: CNBG_5437, CNBG_1869, CNBG_1246, CNBG_3830, CNBG_9224
Mixed, incl. Septin complex, and Cell-cell signaling: CNBG_0933, CNBG_1625, CNBG_1998, CNBG_3842, CNBG_3277, CNBG_5140, CNBG_5682, CNBG_1879, CNBG_5339, CNBG_5176
Septin complex: CNBG_0933, CNBG_1625, CNBG_3277, CNBG_5339, CNBG_5176
Citrate cycle (TCA cycle), and 3-methyl-2-oxobutanoate dehydrogenase (2-methylpropanoyl-transferring) activity: CNBG_0198, CNBG_0493, CNBG_0705, CNBG_0002, CNBG_0077, CNBG_1185, CNBG_1428, CNBG_0572, CNBG_0832, CNBG_1012, CNBG_1072, CNBG_2363, CNBG_1432, CNBG_2330, CNBG_2498, CNBG_2693, CNBG_2535, CNBG_2855, CNBG_2182, CNBG_3213, CNBG_3997, CNBG_4087, CNBG_4084, CNBG_4104, CNBG_4763, CNBG_4625, CNBG_4086, CNBG_5548, CNBG_5618, CNBG_4882, CNBG_6105, CNBG_5547, CNBG_0204, CNBG_1984, CNBG_3788, CNBG_3928, CNBG_4844, CNBG_5434, CNBG_1426, CNBG_2106, CNBG_2231, CNBG_2951, CNBG_3915, CNBG_5871, CNBG_9225, CNBG_9057, CNBG_9139
Mostly uncharacterized, incl. Toxin metabolic process, and Protein autoubiquitination: CNBG_0098, CNBG_0130, CNBG_0613, CNBG_1253, CNBG_1465, CNBG_3638, CNBG_4119, CNBG_4209, CNBG_4325, CNBG_5207, CNBG_5684, CNBG_1916
Citrate cycle (TCA cycle), and 3-methyl-2-oxobutanoate dehydrogenase (2-methylpropanoyl-transferring) activity: CNBG_0198, CNBG_0493, CNBG_0705, CNBG_0002, CNBG_0077, CNBG_1185, CNBG_1428, CNBG_0572, CNBG_0832, CNBG_1012, CNBG_1072, CNBG_2363, CNBG_1432, CNBG_2330, CNBG_2498, CNBG_2693, CNBG_2535, CNBG_2855, CNBG_2182, CNBG_3213, CNBG_3997, CNBG_4104, CNBG_4763, CNBG_4625, CNBG_5618, CNBG_4882, CNBG_6105, CNBG_5547, CNBG_0204, CNBG_1984, CNBG_3788, CNBG_4844, CNBG_5434, CNBG_2106, CNBG_2231, CNBG_3915, CNBG_5871, CNBG_9225, CNBG_9057, CNBG_9139
Citrate cycle (TCA cycle), and 3-methyl-2-oxobutanoate dehydrogenase (2-methylpropanoyl-transferring) activity: CNBG_0198, CNBG_0493, CNBG_0705, CNBG_0002, CNBG_0077, CNBG_1185, CNBG_1428, CNBG_1012, CNBG_1072, CNBG_2363, CNBG_1432, CNBG_2330, CNBG_2498, CNBG_2855, CNBG_2182, CNBG_3997, CNBG_4104, CNBG_4763, CNBG_4625, CNBG_5618, CNBG_6105, CNBG_5547, CNBG_0204, CNBG_1984, CNBG_3788, CNBG_4844, CNBG_2106, CNBG_2231, CNBG_3915, CNBG_5871, CNBG_9225, CNBG_9057, CNBG_9139
Tricarboxylic acid cycle, and CoA-binding: CNBG_0198, CNBG_0493, CNBG_0705, CNBG_1012, CNBG_1072, CNBG_2363, CNBG_1432, CNBG_2330, CNBG_2498, CNBG_2855, CNBG_2182, CNBG_4763, CNBG_5618, CNBG_6105, CNBG_5547, CNBG_0204, CNBG_3788, CNBG_4844, CNBG_9225
Fumarate reductase complex, and Citrate synthase: CNBG_0493, CNBG_1012, CNBG_2363, CNBG_2330, CNBG_2855, CNBG_4763, CNBG_6105, CNBG_0204, CNBG_3788, CNBG_9225
Citrate synthase, and Lactate/malate dehydrogenase, alpha/beta C-terminal domain: CNBG_0493, CNBG_1012, CNBG_2330, CNBG_4763, CNBG_9225
Fumarate reductase complex: CNBG_2363, CNBG_2855, CNBG_6105, CNBG_0204, CNBG_3788
Mixed, incl. Protein autoubiquitination, and Calcium-dependent phospholipid binding: CNBG_0613, CNBG_1253, CNBG_3638, CNBG_4119, CNBG_4325, CNBG_5207
Isocitrate metabolic process, and Aconitase C-terminal domain: CNBG_0705, CNBG_1432, CNBG_2182, CNBG_5618, CNBG_5547
Tricarboxylic acid cycle enzyme complex, and Pyruvate dehydrogenase complex: CNBG_0002, CNBG_0077, CNBG_1185, CNBG_1428, CNBG_3997, CNBG_4104, CNBG_4625, CNBG_1984, CNBG_2106, CNBG_2231, CNBG_5871, CNBG_9057, CNBG_9139
Pyruvate dehydrogenase complex: CNBG_4625, CNBG_1984, CNBG_2106, CNBG_5871, CNBG_9057
